A KEGG organism pathway
Organism: Cyanobium sp. NIES-981 (Prokaryotes > Bacteria > Cyanobacteriota > Cyanobium)
Genes are placed on KEGG's reference pathway by orthology. The organism may not use every step.

Reactions:
1-Hydroxymethylnaphthalene => 1-Naphthaldehyde. 1-Hydroxymethylnaphthalene + NAD+ <=> 1-Naphthaldehyde + NADH + H+ (R06917, EC 1.1.1.1). Catalysed by S-(hydroxymethyl)glutathione dehydrogenase / alcohol dehydrogenase: frmA (CBM981_2131).
(2-Naphthyl)methanol => 2-Naphthaldehyde. (2-Naphthyl)methanol + NAD+ <=> 2-Naphthaldehyde + NADH + H+ (R06927, EC 1.1.1.1). Catalysed by S-(hydroxymethyl)glutathione dehydrogenase / alcohol dehydrogenase: frmA.

This pathway is Naphthalene degradation - Cyanobium sp. NIES-981.
KEGG pathway cyi00626
Class: Metabolism > Xenobiotics biodegradation and metabolism
